Protein modification > phosphorylation > protein serine/threonine phosphatase superfamily > PPM/PP2C Mn/Mg-dependent phosphatase families > clade F phosphatase
Gossypium hirsutum, MapMan bin assignment (PLAZA 5.0)

Identifier: 18.4.25.2.6
Parent bin: Protein modification > phosphorylation > protein serine/threonine phosphatase superfamily > PPM/PP2C Mn/Mg-dependent phosphatase families

Genes assigned to this bin (32):
Gohir.A01G061800, Gohir.A02G068500, Gohir.A03G174700, Gohir.A04G033701, Gohir.A04G033751, Gohir.A04G102800, Gohir.A04G113800, Gohir.A05G062300, Gohir.A05G225900, Gohir.A06G035500, Gohir.A06G104100, Gohir.A08G082062, Gohir.A08G095700, Gohir.A08G253100, Gohir.A09G001900, Gohir.A12G251100, Gohir.D01G048400, Gohir.D02G075000, Gohir.D02G197900, Gohir.D04G141800, Gohir.D04G155100, Gohir.D05G064800, Gohir.D05G228700, Gohir.D05G349400, Gohir.D05G354601,
Gohir.D06G036100, Gohir.D06G106100, Gohir.D08G091500, Gohir.D08G107800, Gohir.D08G274800, Gohir.D09G001600, Gohir.D12G251900
